244292.6 (emmamglass/ProbioticsAndWomensHealth): Toluene degradation
Organism: Mycobacterium nebraskense
6 reactions and 21 genes.
The model file names no subsystems; reactions are grouped by the subsystem or pathway that their identifiers have in BiGG, VMH, KEGG or MetaCyc, so a group may be only a fragment of its pathway.
Identifiers like mit:OCO_24360 are KEGG genes, often of other species, which seem to stand in for this genome's matching genes.

1. Dienelactone Hydrolase (rxn16084_c), EC 3.1.1.45
   2-Chloro-5-methyl-cis-dienelactone + H2O <-> 2-Chloro-5-methylmaleylacetate + H+  (cytosol)
   Genes: mit:OCO_24360 or mav:MAV_3654 or kal:KALB_5842 or tpx:Turpa_0281 or mchi:AN480_06515 or mfa:Mfla_2602 or kbs:EPA93_10170

2. Dienelactone Hydrolase (rxn16082_c), EC 3.1.1.45
   3-Chloro-2-methylmaleylacetate + H+ -> 3-Chloro-2-methyldienelactone + H2O  (cytosol)
   Genes: mit:OCO_24360 or mav:MAV_3654 or kal:KALB_5842 or tpx:Turpa_0281 or mchi:AN480_06515 or mfa:Mfla_2602 or kbs:EPA93_10170

3. R05599 (rxn30972_c), EC 4.2.1.-
   E-Phenylitaconyl-CoA + H2O <-> (Hydroxymethylphenyl)succinyl-CoA  (cytosol)
   Genes: mmal:CKJ54_11550 or mav:MAV_2609 or fal:FRAAL3397 or smic:SmB9_10450

4. (3S)-3-Hydroxyacyl-CoA:NAD+ oxidoreductase (rxn03860_c), EC 1.1.1.35
   (Hydroxymethylphenyl)succinyl-CoA + NAD <-> Benzoylsuccinyl-CoA + NADH + H+  (cytosol)
   Genes: gme:Gmet_1531

5. rxn03867 (rxn03867_c), EC 2.3.1.-, 2.3.1.M17
   CoA + Benzoylsuccinyl-CoA <-> Succinyl-CoA + Benzoyl-CoA  (cytosol)
   Genes: dwd:DSCW_52910 or tcl:Tchl_1385 or azi:AzCIB_4526 or dto:TOL2_C04900

6. rxn03868 (rxn03868_c), EC 2.8.3.15
   Benzylsuccinate + Succinyl-CoA <-> Benzylsuccinyl-CoA + Succinate  (cytosol)
   Genes: bbr:BB4334 or hdh:G5B40_14185 or amq:AMETH_4630 or chre:IE160_04120 or bgm:CAL15_20535

Genes: bbr:BB4334, hdh:G5B40_14185, amq:AMETH_4630, chre:IE160_04120, bgm:CAL15_20535, mit:OCO_24360, mav:MAV_3654, kal:KALB_5842, tpx:Turpa_0281, mchi:AN480_06515, mfa:Mfla_2602, kbs:EPA93_10170, mmal:CKJ54_11550, mav:MAV_2609, fal:FRAAL3397, smic:SmB9_10450, gme:Gmet_1531, dwd:DSCW_52910, tcl:Tchl_1385, azi:AzCIB_4526, dto:TOL2_C04900